A KEGG organism pathway
Organism: Hipposideros armiger (great roundleaf bat) (Eukaryotes > Animals > Mammals > Chiroptera)
Genes are placed on KEGG's reference pathway by orthology. The organism may not use every step.

## Reaction sequence 1
Step 1: Acetyl-CoA + Oxaloacetate <=> Citrate. Citrate + CoA <=> Acetyl-CoA + H2O + Oxaloacetate (R00351, EC 2.3.3.1). Catalysed by citrate synthase: CS (109396896).
Step 2: Citrate <=> Isocitrate. Citrate <=> cis-Aconitate + H2O (R01325, EC 4.2.1.3). Catalysed by aconitate hydratase: ACO1 (109376689), ACO2 (109392242). Then: Isocitrate <=> cis-Aconitate + H2O (R01900, EC 4.2.1.3). Catalysed by aconitate hydratase: ACO1, ACO2. Alternatively: Citrate <=> Isocitrate (R01324, EC 4.2.1.3). Catalysed by aconitate hydratase: ACO1, ACO2.
Step 3: Isocitrate => 2-Oxoglutarate. Isocitrate + NADP+ <=> Oxalosuccinate + NADPH + H+ (R01899, EC 1.1.1.42). Catalysed by isocitrate dehydrogenase: IDH2 (109381411), IDH1 (109388334). Then: Oxalosuccinate <=> 2-Oxoglutarate + CO2 (R00268, EC 1.1.1.42). Catalysed by isocitrate dehydrogenase: IDH2, IDH1. Alternatively: Isocitrate + NADP+ <=> 2-Oxoglutarate + CO2 + NADPH + H+ (R00267, EC 1.1.1.42). Catalysed by isocitrate dehydrogenase: IDH2, IDH1. Alternatively: Isocitrate + NAD+ <=> 2-Oxoglutarate + CO2 + NADH + H+ (R00709, EC 1.1.1.41). Catalysed by isocitrate dehydrogenase (NAD+): IDH3A (109381453), IDH3B (109384445), 109387447, IDH3G (109394340).
Step 4: 2-Oxoglutarate + Enzyme N6-(lipoyl)lysine => [Dihydrolipoyllysine-residue succinyltransferase] S-succinyldihydrolipoyllysine. 2-Oxoglutarate + Thiamin diphosphate <=> 3-Carboxy-1-hydroxypropyl-ThPP + CO2 (R00621, EC 1.2.4.2). Catalysed by 2-oxoglutarate dehydrogenase E1 component: OGDH (109373018), OGDHL (109389491). Then: 3-Carboxy-1-hydroxypropyl-ThPP + Enzyme N6-(lipoyl)lysine <=> [Dihydrolipoyllysine-residue succinyltransferase] S-succinyldihydrolipoyllysine + Thiamin diphosphate (R03316, EC 1.2.4.2). Catalysed by 2-oxoglutarate dehydrogenase E1 component: OGDH, OGDHL. Alternatively: 2-Oxoglutarate + Enzyme N6-(lipoyl)lysine <=> [Dihydrolipoyllysine-residue succinyltransferase] S-succinyldihydrolipoyllysine + CO2 (R01700, EC 1.2.4.2). Catalysed by 2-oxoglutarate dehydrogenase E1 component: OGDH, OGDHL.
Step 5: [Dihydrolipoyllysine-residue succinyltransferase] S-succinyldihydrolipoyllysine <=> Succinyl-CoA + Enzyme N6-(dihydrolipoyl)lysine. Succinyl-CoA + Enzyme N6-(dihydrolipoyl)lysine <=> CoA + [Dihydrolipoyllysine-residue succinyltransferase] S-succinyldihydrolipoyllysine (R02570, EC 2.3.1.61). Catalysed by 2-oxoglutarate dehydrogenase E2 component (dihydrolipoamide succinyltransferase): DLST (109381605).
Step 6: Enzyme N6-(dihydrolipoyl)lysine <=> Enzyme N6-(lipoyl)lysine. Enzyme N6-(dihydrolipoyl)lysine + NAD+ <=> Enzyme N6-(lipoyl)lysine + NADH + H+ (R07618, EC 1.8.1.4). Catalysed by dihydrolipoyl dehydrogenase: DLD (109372674).
Step 7: Succinyl-CoA <=> Succinate. GTP + Succinate + CoA <=> GDP + Orthophosphate + Succinyl-CoA (R00432, EC 6.2.1.4). Catalysed by succinyl-CoA synthetase alpha subunit: SUCLG1 (109378042); succinyl-CoA synthetase beta subunit: SUCLA2 (109387142), SUCLG2 (109387885). Alternatively: ITP + Succinate + CoA <=> IDP + Orthophosphate + Succinyl-CoA (R00727, EC 6.2.1.4). Catalysed by succinyl-CoA synthetase alpha subunit: SUCLG1; succinyl-CoA synthetase beta subunit: SUCLA2, SUCLG2.
Step 8: Succinate <=> Fumarate. Quinone + Succinate <=> Hydroquinone + Fumarate (R02164, EC 1.3.5.1). Catalysed by succinate dehydrogenase (ubiquinone) flavoprotein subunit: SDHA (109371695); succinate dehydrogenase (ubiquinone) iron-sulfur subunit: SDHB (109389410); succinate dehydrogenase (ubiquinone) cytochrome b560 subunit: SDHC (109376939); succinate dehydrogenase (ubiquinone) membrane anchor subunit: SDHD (109388702).
Step 9: Fumarate <=> (S)-Malate. (S)-Malate <=> Fumarate + H2O (R01082, EC 4.2.1.2). Catalysed by fumarate hydratase, class II: FH (109385365).
Step 10: (S)-Malate <=> Oxaloacetate. (S)-Malate + NAD+ <=> Oxaloacetate + NADH + H+ (R00342, EC 1.1.1.37). Catalysed by malate dehydrogenase: MDH1 (109378994); malate dehydrogenase: MDH2 (109385021).

## Reaction sequence 2
Step 1: Pyruvate + Thiamin diphosphate => 2-(alpha-Hydroxyethyl)thiamine diphosphate. Pyruvate + Thiamin diphosphate <=> 2-(alpha-Hydroxyethyl)thiamine diphosphate + CO2 (R00014, EC 1.2.4.1). Catalysed by pyruvate dehydrogenase E1 component subunit alpha: PDHA2 (109385331), PDHA1 (109395656); pyruvate dehydrogenase E1 component subunit beta: PDHB (109388248).
Step 2: 2-(alpha-Hydroxyethyl)thiamine diphosphate + Enzyme N6-(lipoyl)lysine <=> [Dihydrolipoyllysine-residue acetyltransferase] S-acetyldihydrolipoyllysine + Thiamin diphosphate (R03270, EC 1.2.4.1). Catalysed by pyruvate dehydrogenase E1 component subunit alpha: PDHA2, PDHA1; pyruvate dehydrogenase E1 component subunit beta: PDHB.
Step 3: [Dihydrolipoyllysine-residue acetyltransferase] S-acetyldihydrolipoyllysine <=> Acetyl-CoA + Enzyme N6-(dihydrolipoyl)lysine. Acetyl-CoA + Enzyme N6-(dihydrolipoyl)lysine <=> CoA + [Dihydrolipoyllysine-residue acetyltransferase] S-acetyldihydrolipoyllysine (R02569, EC 2.3.1.12). Catalysed by pyruvate dehydrogenase E2 component (dihydrolipoyllysine-residue acetyltransferase): DLAT (109388697).
  Alternative to steps 1-3: Pyruvate => Acetyl-CoA. Pyruvate + CoA + NAD+ <=> Acetyl-CoA + CO2 + NADH + H+ (R00209, EC 1.2.1.104). Catalysed by pyruvate dehydrogenase E1 component subunit alpha: PDHA2, PDHA1; pyruvate dehydrogenase E1 component subunit beta: PDHB; dihydrolipoyl dehydrogenase: DLD; pyruvate dehydrogenase E2 component (dihydrolipoyllysine-residue acetyltransferase): DLAT.
Step 4: Enzyme N6-(dihydrolipoyl)lysine <=> Enzyme N6-(lipoyl)lysine. Reaction R07618 (DLD), as in step 6 of reaction sequence 1.

## Further reactions
  Acetyl-CoA + Oxaloacetate <=> Citrate. ATP + Citrate + CoA <=> ADP + Orthophosphate + Acetyl-CoA + Oxaloacetate (R00352, EC 2.3.3.8). Catalysed by ATP citrate (pro-S)-lyase: ACLY (109395729).
  Oxaloacetate => Phosphoenolpyruvate. GTP + Oxaloacetate <=> GDP + Phosphoenolpyruvate + CO2 (R00431, EC 4.1.1.32). Catalysed by phosphoenolpyruvate carboxykinase (GTP): PCK1 (109380001), PCK2 (109393663).
  Oxaloacetate => Phosphoenolpyruvate. ITP + Oxaloacetate <=> IDP + Phosphoenolpyruvate + CO2 (R00726, EC 4.1.1.32). Catalysed by phosphoenolpyruvate carboxykinase (GTP): PCK1, PCK2.
  Pyruvate => Oxaloacetate. ATP + Pyruvate + HCO3- <=> ADP + Orthophosphate + Oxaloacetate (R00344, EC 6.4.1.1). Catalysed by pyruvate carboxylase: PC (109384206).

The pathway described above: Citrate cycle (TCA cycle) - Hipposideros armiger (great roundleaf bat)
KEGG pathway hai00020
Class: Metabolism > Carbohydrate metabolism

The citrate cycle (TCA cycle, Krebs cycle) is an important aerobic pathway for the final steps of the oxidation of carbohydrates and fatty acids. The cycle starts with acetyl-CoA, the activated form of acetate, derived from glycolysis and pyruvate oxidation for carbohydrates and from beta oxidation of fatty acids. The two-carbon acetyl group in acetyl-CoA is transferred to the four-carbon compound of oxaloacetate to form the six-carbon compound of citrate. In a series of reactions two carbons in citrate are oxidized to CO2 and the reaction pathway supplies NADH for use in the oxidative phosphorylation and other metabolic processes. The pathway also supplies important precursor metabolites including 2-oxoglutarate. At the end of the cycle the remaining four-carbon part is transformed back to oxaloacetate. According to the genome sequence data, many organisms seem to lack genes for the full cycle, but contain genes for specific segments.

## Modules complete in this genome
  Citrate cycle, first carbon oxidation, oxaloacetate => 2-oxoglutarate (M00010)
  Citrate cycle, second carbon oxidation, 2-oxoglutarate => oxaloacetate (M00011)
  Gluconeogenesis, oxaloacetate => fructose-6P (M00003)
  Citrate cycle (TCA cycle, Krebs cycle) (M00009)
  Pyruvate oxidation, pyruvate => acetyl-CoA (M00307)
